A KEGG organism pathway
Organism: Enterococcus innesii (Prokaryotes > Bacteria > Bacilli > Enterococcus)
Projected from a reference pathway through KEGG orthologs, so not all of it need apply to this organism.

Genes:
ndh_1 (ENLAB_17530): NADH dehydrogenase [K03885; EC 1.6.5.9]
ndh_2 (ENLAB_19130): NADH dehydrogenase [K03885; EC 1.6.5.9]
cydA (ENLAB_19070): cytochrome [K00425; EC 7.1.1.7]
ubiquinol: oxidase subunit I [K00425, K00426; EC 7.1.1.7, 7.1.1.7]
cydB (ENLAB_19080): cytochrome [K00426; EC 7.1.1.7]
atpA (ENLAB_08770): F0F1 ATP synthase subunit alpha [K02111; EC 7.1.2.2, 7.2.2.1]
atpD (ENLAB_08750): F0F1 ATP synthase subunit beta [K02112; EC 7.1.2.2, 7.2.2.1]
atpG (ENLAB_08760): F0F1 ATP synthase subunit gamma [K02115]
atpH (ENLAB_08780): F0F1 ATP synthase subunit delta [K02113]
atpC (ENLAB_08740): F0F1 ATP synthase subunit epsilon [K02114]
atpB (ENLAB_08810): F0F1 ATP synthase subunit [K02108]
atpF (ENLAB_08790): F0F1 ATP synthase subunit [K02109]
atpE (ENLAB_08800): F0F1 ATP synthase subunit [K02110]

This pathway is Oxidative phosphorylation - Enterococcus innesii.
KEGG pathway eie00190
Class: Metabolism > Energy metabolism

Modules complete in this genome:
F-type ATPase, prokaryotes and chloroplasts (M00157)
